Pathway: Novobiocin biosynthesis - Hydrogenophilus thermoluteolus
KEGG pathway htl00401
Organism: Hydrogenophilus thermoluteolus (Prokaryotes > Bacteria > other Pseudomonadota > Hydrogenophilus)
The steps and any description are KEGG's general ones. This genome's genes are matched to them by orthology.
Class: Metabolism > Biosynthesis of other secondary metabolites

## Reactions
- L-Tyrosine <=> 3-(4-Hydroxyphenyl)pyruvate. L-Tyrosine + 2-Oxoglutarate <=> 3-(4-Hydroxyphenyl)pyruvate + L-Glutamate (R00734, EC 2.6.1.57, 2.6.1.9). Catalysed by histidinol-phosphate aminotransferase: hisC (HPTL_1089), HPTL_1835; aromatic-amino-acid transaminase: HPTL_0337.
- Prephenate => 3-(4-Hydroxyphenyl)pyruvate. Prephenate + NAD+ <=> 3-(4-Hydroxyphenyl)pyruvate + CO2 + NADH + H+ (R01728, EC 1.3.1.12). Catalysed by prephenate dehydrogenase: HPTL_1834.
